Organism: Ostreococcus lucimarinus

Inferred computationally, by protein orthology, from the curated rice pathway; names of forms and residue numbers follow that pathway's proteins.

Steps in order:

Step 1: aspartate kinase
Inputs: L-Asp + ATP
Outputs: L-aspartyl-4-phosphate + ADP
Takes place in: cytosol
Catalyst: OSTLU_44504, aspartate kinase activity (EC 2.7.2.4)
Where:
  L-Asp = L-aspartate(1-)
  L-aspartyl-4-phosphate = 4-phospho-L-aspartic acid
Followed by: step 2
Leads on, in another pathway, to: aspartate-semialdehyde dehydrogenase plastidic

Step 2: aspartate-semialdehyde dehydrogenase
Inputs: L-aspartyl-4-phosphate + NADPH + H+
Outputs: L-aspartate-semialdehyde + NADP+ + Pi
Takes place in: cytosol
Catalyst: OSTLU_28856, aspartate-semialdehyde dehydrogenase (NADP+) activity (EC 1.2.1.11)
Where:
  L-aspartate-semialdehyde = L-aspartic 4-semialdehyde
Followed by: step 3

Step 3: dihydrodipicolinate synthase
Inputs: L-aspartate-semialdehyde + PYR
Outputs: L-2,3-dihydrodipicolinate + 2 H2O
Takes place in: cytosol
Catalyst: OSTLU_31602, 4-hydroxy-tetrahydrodipicolinate synthase activity (EC 4.3.3.7)
Where:
  PYR = pyruvate
  L-2,3-dihydrodipicolinate = (S)-2,3-dihydrodipicolinic acid
Followed by: step 4
Leads on, in another pathway, to: dihydrodipicolinate reductase plastidic

Step 4: dihydrodipicolinate reductase
Inputs: L-2,3-dihydrodipicolinate + NAD(P)H + H+
Outputs: tetrahydrodipicolinate + NAD(P)+
Takes place in: cytosol
Catalyst: dihydrodipicolinate reductase, 4-hydroxy-tetrahydrodipicolinate reductase activity (EC 1.17.1.8)
Where:
  NAD(P)H = any of NADH, NADPH
  tetrahydrodipicolinate = (S)-2,3,4,5-tetrahydrodipicolinate(2-)
  NAD(P)+ = any of NAD+, NADP+
  dihydrodipicolinate reductase = any of OSTLU_40454, OSTLU_47864, OSTLU_35855
Leads on, in another pathway, to: diaminopimelate aminotransferase plastidic

Genes (6): OSTLU_28856, OSTLU_31602, OSTLU_35855, OSTLU_40454, OSTLU_44504, OSTLU_47864

These steps make up the pathway: Lysine biosynthesis I
Plant Reactome R-OLU-1119273; GO: obsolete L-lysine biosynthetic process via diaminopimelate and N-succinyl-2-amino-6-ketopimelate (GO:0033359)

Parent pathway: Amino acid biosynthesis